Organism: Nodosilinea sp. E11, genome GCF_032813545.1 (Cyanobacteriota); 5 of 12 orthologous groups of one pathway present.

- RlmL, 23S rRNA G2445 N2-methylase RlmL (COG0116; EC 2.1.1.173): RRF56_RS12600 (WP_317037992.1, 374 aa)
  guanosine(2445) in 23S rRNA + S-adenosyl-L-methionine = N(2)-methylguanosine(2445) in 23S rRNA + S-adenosyl-L-homocysteine + H(+)
- RlmN, 23S rRNA A2503 and tRNA A37 adenine C2-methylase RlmN (COG0820; EC 2.1.1.192): RRF56_RS21200 (WP_317035145.1, 359 aa)
  (1) adenosine(2503) in 23S rRNA + 2 reduced [2Fe-2S]-[ferredoxin] + 2 S-adenosyl-L-methionine = 2-methyladenosine(2503) in 23S rRNA + 5'-deoxyadenosine + L-methionine + 2 oxidized [2Fe-2S]-[ferredoxin] + S-adenosyl-L-homocysteine. (2) adenosine(37) in tRNA + 2 reduced [2Fe-2S]-[ferredoxin] + 2 S-adenosyl-L-methionine = 2-methyladenosine(37) in tRNA + 5'-deoxyadenosine + L-methionine + 2 oxidized [2Fe-2S]-[ferredoxin] + S-adenosyl-L-homocysteine
- RlhA, 23S rRNA C2501 and tRNA U34 5'-hydroxylation protein RlhA/YrrN/YrrO (COG0826): RRF56_RS15795 (WP_317034131.1, 859 aa)
- RluA, 23S rRNA- or tRNA-specific pseudouridine synthase RluA (COG0564; EC 5.4.99.28;EC 5.4.99.29): RRF56_RS10120 (WP_317037519.1, 563 aa), RRF56_RS13790 (WP_317038219.1, 319 aa), RRF56_RS18055 (WP_317034550.1, 325 aa)
  uridine(32) in tRNA = pseudouridine(32) in tRNA; uridine(746) in 23S rRNA = pseudouridine(746) in 23S rRNA
- MrnC, 23S rRNA maturation mini-RNase III (COG1939; EC 3.1.26.-): RRF56_RS19180 (WP_317034765.1, 154 aa)
Not found in this genome: RlmE (COG0293), RlmF (COG3129), RlmH (COG1576), RlmJ (COG2961), RlmK (COG1092), RlmM (COG2933), YhaM (COG3481)

Pathway or system: 23S rRNA modification.
